Flavobacterium_frigidarium_S25_bc21_testmultiplegenomes (TheMEMOLab/SalmonMicrobialGenomeAtlas_SMGA): Arginine and proline metabolism
Organism: Flavobacterium frigidarium
18 reactions and 11 genes.

1. 5-deoxyadenosine nuclosidase
   5-Deoxyadenosine + H2O => 5-deoxyribose + Adenine  (cytosol)

2. amidase, EC 3.5.1.4
   4-Guanidinobutanamide + H2O => 4-Guanidinobutanoate + Ammonium  (cytosol)
   Genes: Flavobacterium_frigidarium_S25_bc21__testmultiplegenomes.RAST.CDS.360

3. amidase, EC 3.5.1.11, 3.5.1.4
   H2O + 2-Phenylacetamide => Ammonium + phenylacetate  (cytosol)
   Genes: Flavobacterium_frigidarium_S25_bc21__testmultiplegenomes.RAST.CDS.360

4. amidase, EC 3.5.1.4
   Acetamide + H2O => Acetate + Ammonium  (cytosol)
   Genes: Flavobacterium_frigidarium_S25_bc21__testmultiplegenomes.RAST.CDS.360

5. amidase, EC 3.5.1.4
   Acrylamide + H2O => acrylate + Ammonium  (cytosol)
   Genes: Flavobacterium_frigidarium_S25_bc21__testmultiplegenomes.RAST.CDS.360

6. arginine decarboxylase, EC 4.1.1.19
   L-arginine + H+ => agmatinium(2+) + CO2  (cytosol)
   Genes: Flavobacterium_frigidarium_S25_bc21__testmultiplegenomes.RAST.CDS.3307

7. Agmantine deiminase
   agmatinium(2+) + H2O => N-Carbamoylputrescine + Ammonium  (cytosol)
   Genes: Flavobacterium_frigidarium_S25_bc21__testmultiplegenomes.RAST.CDS.361

8. N-Carbamoylputrescine amidase
   H2O + 2 H+ + N-Carbamoylputrescine => CO2 + Ammonium + Putrescine  (cytosol)
   Genes: Flavobacterium_frigidarium_S25_bc21__testmultiplegenomes.RAST.CDS.360

9. 2-dehydro-3-deoxy-phosphogluconate aldolase, EC 4.1.3.16, 4.1.3.42
   4-hydroxy-2-oxoglutarate(2-) <=> glyoxylate + Pyruvate  (cytosol)
   Genes: Flavobacterium_frigidarium_S25_bc21__testmultiplegenomes.RAST.CDS.333 and Flavobacterium_frigidarium_S25_bc21__testmultiplegenomes.RAST.CDS.333

10. 5-methylthioribose kinase, EC 2.7.1.100
   5-Methylthio-D-ribose + ATP => 5-Methylthio-5-deoxy-D-ribose 1-phosphate + ADP + H+  (cytosol)
   Genes: Flavobacterium_frigidarium_S25_bc21__testmultiplegenomes.RAST.CDS.638

11. ornithine transaminase, EC 2.6.1.13
   2-Oxoglutarate + Ornithine => L-Glutamate 5-semialdehyde + L-glutamate  (cytosol)
   Genes: Flavobacterium_frigidarium_S25_bc21__testmultiplegenomes.RAST.CDS.677

12. Glutamate-5-semialdehyde dehydrogenase, reversible
   L-Glutamate 5-phosphate + H+ + NADPH <=> L-Glutamate 5-semialdehyde + NADP+ + phosphate  (cytosol)
   Genes: Flavobacterium_frigidarium_S25_bc21__testmultiplegenomes.RAST.CDS.3194

13. glutamate 5-kinase, EC 2.7.2.11
   ATP + L-glutamate => ADP + L-Glutamate 5-phosphate  (cytosol)
   Genes: Flavobacterium_frigidarium_S25_bc21__testmultiplegenomes.RAST.CDS.3193

14. L-ProlineNADP+ 5-oxidoreductase
   NADP+ + L-proline <=> 1-Pyrroline-5-carboxylate + 2 H+ + NADPH  (cytosol)
   Genes: Flavobacterium_frigidarium_S25_bc21__testmultiplegenomes.RAST.CDS.1555

15. L-ProlineNAD+ 5-Oxidoreductase, EC 1.5.1.2, 1.5.99.8
   NAD+ + L-proline => 1-Pyrroline-5-carboxylate + 2 H+ + NADH  (cytosol)
   Genes: Flavobacterium_frigidarium_S25_bc21__testmultiplegenomes.RAST.CDS.1555

16. Spermidine acetyltransferase, EC 2.3.1.57
   Acetyl-CoA + Spermidine => N(1)-acetylspermidinium(2+) + CoA + H+  (cytosol)
   Genes: Flavobacterium_frigidarium_S25_bc21__testmultiplegenomes.RAST.CDS.2427

17. Spermidine acetyltransferase (N8), EC 2.3.1.57, 2.6.1.29
   Acetyl-CoA + Spermidine => CoA + H+ + N(8)-acetylspermidinium(2+)  (cytosol)
   Genes: Flavobacterium_frigidarium_S25_bc21__testmultiplegenomes.RAST.CDS.2427

18. N-succinyl-L-ornithine transcarbamylase
   Carbamoyl phosphate + N2-Succinyl-L-ornithine => phosphate + N-succinyl-L-citrulline  (cytosol)
   Genes: Flavobacterium_frigidarium_S25_bc21__testmultiplegenomes.RAST.CDS.3192

Genes: Flavobacterium_frigidarium_S25_bc21__testmultiplegenomes.RAST.CDS.361, Flavobacterium_frigidarium_S25_bc21__testmultiplegenomes.RAST.CDS.360, Flavobacterium_frigidarium_S25_bc21__testmultiplegenomes.RAST.CDS.3307, Flavobacterium_frigidarium_S25_bc21__testmultiplegenomes.RAST.CDS.333, Flavobacterium_frigidarium_S25_bc21__testmultiplegenomes.RAST.CDS.3194, Flavobacterium_frigidarium_S25_bc21__testmultiplegenomes.RAST.CDS.3193, Flavobacterium_frigidarium_S25_bc21__testmultiplegenomes.RAST.CDS.638, Flavobacterium_frigidarium_S25_bc21__testmultiplegenomes.RAST.CDS.677, Flavobacterium_frigidarium_S25_bc21__testmultiplegenomes.RAST.CDS.1555, Flavobacterium_frigidarium_S25_bc21__testmultiplegenomes.RAST.CDS.2427, Flavobacterium_frigidarium_S25_bc21__testmultiplegenomes.RAST.CDS.3192